EMBL GEMs Psychroflexus gondwanensis ACAM 44: Methionine Metabolism
Organism: Psychroflexus gondwanensis ACAM 44
16 reactions and 12 genes.
The model file names no subsystems; reactions are grouped by the subsystem or pathway that their identifiers have in BiGG, VMH, KEGG or MetaCyc, so a group may be only a fragment of its pathway.

- Acetyl-CoA + L-Homoserine <-> CoA + O Acetyl L homoserine in the cytosol. Homoserine O trans acetylase (EC 2.3.1.31), encoded by WP_003434935.1 or WP_003434939.1.
- Hydrogen sulfide + O Acetyl L homoserine -> Acetate + H+ + L-Homocysteine in the cytosol. O acetylhomoserine  thiol  lyase (EC 2.5.1.49), encoded by WP_003434775.1 or WP_003434935.1.
- S-Adenosyl-L-homocysteine + H2O <-> Adenosine + L-Homocysteine in the cytosol. Adenosylhomocysteinase (EC 3.3.1.1), encoded by WP_003439484.1.
- L-Homocysteine + L-Serine -> L-Cystathionine + H2O in the cytosol. Cystathionine beta synthase (EC 4.2.1.22), encoded by WP_003436468.1 or WP_003444458.1.
- L-Cystathionine + H2O -> 2-Oxobutanoate + L-Cysteine + Ammonium in the cytosol. Cystathionine g lyase (EC 4.4.1.1), encoded by WP_003434775.1 or WP_003439353.1.
- L-Cysteine + O Acetyl L homoserine -> Acetate + L-Cystathionine + H+ in the cytosol. Metb1 (EC 2.5.1.48), encoded by WP_003434775.1.
- L-Cysteine + O-Succinyl-L-homoserine -> L-Cystathionine + H+ + Succinate in the cytosol. O-succinylhomoserine lyase (L-cysteine) (EC 2.5.1.48), encoded by WP_003434775.1 or WP_003434935.1 or WP_003439353.1.
- L-Homoserine + Succinyl-CoA -> CoA + O-Succinyl-L-homoserine in the cytosol. Homoserine O-succinyltransferase (EC 2.3.1.46), no gene assigned.
- Hydrogen sulfide + O-Succinyl-L-homoserine -> H+ + L-Homocysteine + Succinate in the cytosol. O-succinylhomoserine lyase (H2S) (EC 2.5.1.48), encoded by WP_003434775.1 or WP_003434935.1 or WP_003439353.1.
- H2O + O-Succinyl-L-homoserine -> 2-Oxobutanoate + H+ + Ammonium + Succinate in the cytosol. O succinylhomoserine lyase  elimination   reversible (EC 4.2.99.9), encoded by WP_003434775.1 or WP_003439353.1.
- S-Adenosyl-L-methionine + Cytosine <-> S-Adenosyl-L-homocysteine + H+ + 5-Methylcytosine in the cytosol. Cytosine 5 methyltransferase (EC 2.1.1.37), no gene assigned.
- ATP + H2O + L-Methionine -> S-Adenosyl-L-methionine + Phosphate + Diphosphate in the cytosol. Methionine adenosyltransferase (EC 2.5.1.6), encoded by WP_003436459.1.
- Hydrogen peroxide + L-Methionine -> H2O + L-Methionine Sulfoxide in the cytosol. Methionine oxidation (spontaneous), spontaneous (no gene).
- L-Methionine Sulfoxide + Reduced thioredoxin -> H2O + L-Methionine + Oxidized thioredoxin in the cytosol. L-methionine-S-oxide reductase (EC 1.8.4.14), encoded by WP_003438910.1 or (WP_003438910.1 and WP_003443846.1).
- Hydrogen peroxide + L-Methionine -> H2O + L-methionine-R-sulfoxide in the cytosol. Methionine oxidation 2 (spontaneous), spontaneous (no gene).
- L-methionine-R-sulfoxide + Reduced thioredoxin -> H2O + L-Methionine + Oxidized thioredoxin in the cytosol. L-methionine-R-sulfoxide reductase (EC 1.8.4.14), encoded by WP_003437449.1 or (WP_003437449.1 and WP_003440372.1) or (WP_003437449.1 and WP_003443846.1).